# Klebsiella pneumoniae isolate 704SK6

Carbohydrate-active enzymes of this genome, by CAZy family (locus or protein name [GenBank protein]).
Taxonomy ID: 573
Lineage: cellular organisms; Bacteria; Pseudomonadati; Pseudomonadota; Gammaproteobacteria; Enterobacterales; Enterobacteriaceae; Klebsiella; complex; Klebsiella pneumoniae
Glycoside Hydrolases (GH) in 67 proteins; GlycosylTransferases (GT) in 40 proteins; Polysaccharide Lyases (PL) in 1 proteins; Carbohydrate Esterases (CE) in 5 proteins; Carbohydrate-Binding Modules (CBM) in 13 proteins

GH1
  CES89_22860 [ASG36071.1]
  CES89_24145 [ASG36313.1]
  CES89_20160 [ASG35576.1]
  CES89_16980 [ASG35010.1]
  CES89_11285 [ASG33945.1]
  CES89_21445 [ASG35814.1]
  CES89_22770 [ASG36054.1]
  CES89_23725 [ASG36237.1]
GH2
  CES89_15150 (LacZ) [ASG34665.1]
  CES89_27820 (LacZ) [ASG37201.1]
GH3
  CES89_20125 [ASG35569.1]
  CES89_12870 [ASG34233.1]
GH4
  CES89_15590 [ASG34748.1]
  CES89_13935 [ASG34435.1]
  CES89_05325 [ASG36716.1]
  CES89_02400 [ASG32350.1]
  CES89_02025 [ASG32280.1]
  CES89_04610 [ASG32742.1]
  CES89_13545 [ASG34361.1]
GH5+CBM35
  CES89_22865 [ASG36072.1]
GH8
  CES89_01310 [ASG32151.1]
  CES89_01350 [ASG32158.1]
GH13
  CES89_05335 (TreC) [ASG32876.1]
  CES89_16350 [ASG34890.1]
  CES89_19340 [ASG35430.1]
  CES89_01610 [ASG32204.1]
GH18
  CES89_13330 [ASG34320.1]
GH23
  CES89_21740 [ASG35870.1]
  CES89_09160 [ASG33573.1]
  CES89_06440 [ASG36726.1]
  CES89_04285 [ASG32683.1]
  CES89_24490 [ASG36380.1]
  CES89_18710 (EmtA) [ASG35318.1]
GH23+CBM50+CBM50
  CES89_07705 [ASG33303.1]
GH24
  CES89_22170 [ASG35948.1]
  CES89_11580 [ASG34001.1]
GH31
  CES89_02035 [ASG32282.1]
  CES89_11315 [ASG33950.1]
GH32
  CES89_09470 [ASG33623.1]
  CES89_23785 [ASG36876.1]
GH33
  CES89_15265 [ASG34686.1]
GH36
  CES89_02990 [ASG32458.1]
GH37
  CES89_01245 (TreF) [ASG32138.1]
  CES89_18700 (TreA) [ASG35316.1]
GH42
  CES89_08805 [ASG33508.1]
GH43
  CES89_07115 [ASG33200.1]
GH43+CBM91
  CES89_24875 [ASG36450.1]
  CES89_05725 [ASG32946.1]
GH53
  CES89_08800 [ASG33507.1]
GH77
  CES89_00815 [ASG32056.1]
GH78
  CES89_16275 [ASG34875.1]
GH102
  CES89_23360 [ASG36167.1]
GH103
  CES89_22685 [ASG36037.1]
GH105
  CES89_19170 [ASG35399.1]
GH186
  CES89_12655 (MdoG) [ASG34194.1]
  CES89_16890 (MdoD) [ASG34992.1]
GHnc
  CES89_01600 [ASG32202.1]
  CES89_24740 [ASG36427.1]
  CES89_28770 (fragment) [ASG37372.1]
  CES89_28105 [ASG37245.1]
  CES89_26950 [ASG37049.1]
  CES89_12825 [ASG36789.1]
GT2
  CES89_01805 [ASG32241.1]
  CES89_19820 [ASG35513.1]
  CES89_12660 [ASG34195.1]
  CES89_01740 [ASG32230.1]
  CES89_01320 (BcsA) [ASG32152.1]
  CES89_01370 (BcsA) [ASG32162.1]
  CES89_04665 (PgaC) [ASG32751.1]
  CES89_01130 [ASG32117.1]
  CES89_01815 [ASG32243.1]
  CES89_19795 [ASG35508.1]
GT4
  CES89_01800 [ASG32240.1]
  CES89_01795 [ASG32239.1]
  CES89_19725 [ASG35495.1]
  CES89_19745 [ASG35499.1]
GT5
  CES89_00870 [ASG32067.1]
GT9
  CES89_01765 [ASG32235.1]
  CES89_13220 [ASG34298.1]
  CES89_01780 (fragment) [ASG36691.1]
  CES89_01760 [ASG32234.1]
  CES89_01790 (RfaQ) [ASG32238.1]
GT19
  CES89_07550 [ASG33282.1]
GT20
  CES89_19185 [ASG35402.1]
GT26
  CES89_03480 [ASG32545.1]
GT28
  CES89_07015 (MurG) [ASG33180.1]
GT30
  CES89_01810 [ASG32242.1]
GT32
  CES89_19790 [ASG35507.1]
GT35
  CES89_00820 [ASG32057.1]
  CES89_00865 [ASG32066.1]
GT51
  CES89_00720 [ASG32038.1]
  CES89_07390 (MrcB) [ASG33252.1]
  CES89_21570 [ASG35839.1]
  CES89_25910 [ASG36644.1]
GT56
  CES89_03470 [ASG32543.1]
GT73
  CES89_01770 [ASG32236.1]
GT83
  CES89_01115 [ASG32114.1]
GT119
  CES89_07010 [ASG33179.1]
  CES89_10340 [ASG33784.1]
GT120
  CES89_03475 [ASG32544.1]
GT121
  CES89_01775 [ASG36690.1]
GT137
  CES89_19740 [ASG35498.1]
PL22
  CES89_23810 [ASG36253.1]
CE4
  CES89_16055 [ASG34833.1]
CE4+GH153
  CES89_04670 (PgaB) [ASG36712.1]
CE8
  CES89_10970 [ASG33885.1]
CE9
  CES89_10510 [ASG33808.1]
CE11
  CES89_07045 [ASG33186.1]
CBM34+GH13
  CES89_08355 [ASG33421.1]
CBM41+CBM48+GH13
  CES89_07370 [ASG33250.1]
CBM48+GH13
  CES89_00880 (GlgX) [ASG32069.1]
  CES89_00885 (GlgB) [ASG32070.1]
CBM50
  CES89_15805 [ASG34789.1]
  CES89_24070 [ASG36299.1]
  CES89_19080 [ASG35381.1]
  CES89_23045 (NlpD) [ASG36107.1]